putrescine biosynthesis III

Organism: Zea mays NC350
Source: MaizeGDB_E2P2_NC350 E2P2 pathway table (computationally predicted pathway/genome database)

Reaction steps:
1. H2O + L-arginine => urea + L-ornithine (EC 3.5.3.1; ARGINASE-RXN)
   enzyme: arginase, encoded by Zm00036ab431380
2. L-ornithine + H+ => putrescine + CO2 (EC 4.1.1.17; ORNDECARBOX-RXN)
   enzyme: ornithine decarboxylase, encoded by Zm00036ab117220, Zm00036ab329620, Zm00036ab341850

Genes (4): Zm00036ab431380, Zm00036ab117220, Zm00036ab329620, Zm00036ab341850

Identifier: PWY-46
Synonyms: ODC pathway
Pathway class: Putrescine Biosynthesis
Part of: superpathway of polyamine biosynthesis II
Linked pathways: putrescine -> spermidine biosynthesis I
Evidence in the reference record: experimental

Summary (from the reference record of this pathway):
General Backround The polyamines (the most common of which are putrescine, spermidine, and spermine) are a group of positively charged organic polycations that are involved in many biological processes, including binding to nucleic acids, stabilizing membranes, and stimulating several enzymes [PMID 3157043, 4873311, 1409623, 2185470]. While it is clear that polyamines are essential for normal cell growth, we still do not fully understand their specific molecular functions in vivo [PMID 3157043]. putrescine and spermidine are found in all life forms, and spermine is found mostly in eukaryotes. putrescine can be formed either directly from L-ornithine by ornithine decarboxylase (ODC) (see putrescine biosynthesis III) or indirectly from L-arginine by arginine decarboxylase (ADC) (see putrescine biosynthesis I and putrescine biosynthesis II). While the ODC pathway was considered the only mammalian pathway for polyamine biosynthesis, recently the presence of the ADC pathway in mammals has been demonstrated [PMID 11804860, 14738999]. In higher plants the presence of both pathways has been known for some time [PMID 11537482]. In bacteria, both pathways are common, and are often found side by side in the same organism [PMID 3157043]. About This Pathway In the ODC pathway putrescine is generated in a single reaction from L-ornithine by the enzyme ornithine decarboxylase. L-ornithine can be decarboxylated into putrescine for two purposes - either anabolically, for the generation of putrescine as a polyamine on its own, or as a precursor of spermidine, or catabolically, as a carbon and nitrogen source. Catabolic L-ornithine degradation is illustrated in the pathway superpathway of ornithine degradation. Enteric bacteria possess two forms of ornithine decarboxylase, a biosynthetic (or constitutive) form (for example, ornithine decarboxylase, biosynthetic), apparently present in all strains of Escherichia coli, and a biodegradative (or inducible) form (for example, ornithine decarboxylase, degradative), which is present in only some strains of Escherichia coli [PMID 3157043, 1939141]. Other organisms, such as Pseudomonas aeruginosa appear to have only a single ornithine decarboxylase, which is regulated in a complex manner to ensure proper expression for both polyamine biosynthesis and catabolism. Biosynthetic ornithine decarboxylase is inhibited by both putrescine and spermidine, and is activated by GTP and other nucleotides [PMID 4370496]. A synthetic compound, difluoromethylornithine, is a very potent mechanism-based (suicide) irreversible inhibitor of most ornithine decarboxylases, which has attracted much attention [PMID 6421528]. Interestingly, the Escherichia coli K-12 enzyme is completely immune to this inhibitor [PMID 6800359]. The formation of putrescine by the catalytic action of ornithine decarboxylase in Saccharomyces cerevisiae has been determined utilizing null mutants of the encoding gene (Δspe1) which are unable to grow but can be rescued by addition of polyamines to the growth medium [PMID 7929015, 7492339]. The regulation of the ornithine decarboxylase activity in yeast has been proposed to occur via an antizyme-like mechanism which controls the degradation of the enzyme [PMID 11535806].
